One subsystem of EMBL GEMs Chryseobacterium gregarium DSM 19109, a genome-scale metabolic model of Chryseobacterium gregarium DSM 19109: 3 reactions and 4 genes.
The model file names no subsystems; reactions are grouped by the subsystem or pathway that their identifiers have in BiGG, VMH, KEGG or MetaCyc, so a group may be only a fragment of its pathway.

1. ACP1 FMN, EC 3.1.3.2
   FMN + H2O => Phosphate + Riboflavin  (cytosol)
   Genes: WP_027387272.1

2. GTP cyclohydrolase II
   GTP + 3 H2O => Formate + 2 H+ + Diphosphate + 2 5 Diamino 6 hydroxy 4 5 phosphoribosylamino pyrimidine  (cytosol)
   Genes: WP_027387869.1 or WP_034763026.1

3. Diaminohydroxyphosphoribosylaminopyrimidine deaminase
   H+ + H2O + 2 5 Diamino 6 hydroxy 4 5 phosphoribosylamino pyrimidine => 5-Amino-6-(5'-phosphoribosylamino)uracil + Ammonium  (cytosol)
   Genes: WP_027386753.1

Genes: WP_027387272.1, WP_027386753.1, WP_027387869.1, WP_034763026.1

Subsystem: Riboflavin metabolism